Organism: Beta vulgaris
Source: MapMan bin assignment (PLAZA 5.0)

Genes assigned to this bin (6):
EL10Ac3g06517, EL10Ac4g09290, EL10Ac6g15190, EL10Ac7g17178, EL10Ac8g18259, EL10Ac8g18294

MapMan bin: Multi-process regulation > Rop-GTPase regulatory system > GTPase interactive protein kinase (RBK/RRK)
Identifier: 27.4.7
Parent bin: Multi-process regulation > Rop-GTPase regulatory system
